Organism: Lotus japonicus
Source: MapMan bin assignment (PLAZA 5.0)

Somatic topoisomerase VI complex (3):
Lj3g0020649, Lj4g0010878, Lj5g0024683

MapMan bin: Cell cycle organisation > DNA replication > endoreduplication
Identifier: 13.2.6
Parent bin: Cell cycle organisation > DNA replication
Child terms with annotated genes: Cell cycle organisation > DNA replication > endoreduplication > somatic DNA topoisomerase VI complex (3)
